A KEGG organism pathway
Organism: Gottschalkia acidurici (Prokaryotes > Bacteria > other Bacillota > Gottschalkia)
The steps and any description are KEGG's general ones. This genome's genes are matched to them by orthology.

## Genes
* secA (Curi_c02610): preprotein translocase subunit SecA [K03070; EC 7.4.2.8]
* secD (Curi_c17420): preprotein translocase subunit SecD [K03072]
* secF (Curi_c17410): preprotein translocase subunit SecF [K03074]
* secY (Curi_c22430): preprotein translocase subunit SecY [K03076]
* sipA (Curi_c11230): signal peptidase I [K03100; EC 3.4.21.89]
* lepB (Curi_c18340): signal peptidase I [K03100; EC 3.4.21.89]
* Curi_c12600: putative signal peptidase [K03101; EC 3.4.23.36]
* lspA (Curi_c16960): lipoprotein signal peptidase LspA [K03101; EC 3.4.23.36]
* ffh (Curi_c16240): signal recognition particle protein Ffh [K03106; EC 3.6.5.4]
* ftsY (Curi_c16260): fused signal recognition particle receptor [K03110]
* oxaA1 (Curi_c03090): YidC/Oxa1 family membrane protein insertase [K03217]
* oxaA2 (Curi_c29550): YidC/Oxa1 family membrane protein insertase [K03217]

This pathway is Protein export - Gottschalkia acidurici.
KEGG pathway cad03060
Class: Genetic Information Processing > Folding, sorting and degradation
